Secondary metabolism > terpenoids > carotenoid biosynthesis > carotenes > phytoene desaturase (PDS)
Calamus simplicifolius, MapMan bin assignment (PLAZA 5.0)

Identifier: 9.1.6.1.2
Parent bin: Secondary metabolism > terpenoids > carotenoid biosynthesis > carotenes

Genes assigned to this bin (1):
- CALSI_Maker00009056
